Exopolysaccharide biosynthesis - Oxalobacter vibrioformis
KEGG pathway ovb00543
Organism: Oxalobacter vibrioformis (Prokaryotes > Bacteria > Betaproteobacteria > Oxalobacter)
Projected from a reference pathway through KEGG orthologs, so not all of it need apply to this organism.
Only part of this genome's gene assignments is listed here.
Class: Metabolism > Glycan biosynthesis and metabolism

Extracellular polysaccharides or exopolysaccharides (EPS) are diverse macromolecules synthesized by microorganisms and secreted into the surrounding environment. Major parts of biofilms for bacterial communities are formed by exopolysaccharides, such as colonic acid, alginate, Psl polysaccharide, poly-N-acetyl-glucosamine and vibrio polysaccharide. Other examples of EPSs include amylovoran and stewartan in plant-pathogenic bacteria, as well as industrially used xanthan.

Genes:
- cysE (NB640_09325): serine O-acetyltransferase [K00640; EC 2.3.1.30]
